Aromatic Compound degradation in Chryseobacterium aquaticum KCTC 12483
Subsystem of EMBL GEMs Chryseobacterium aquaticum KCTC 12483, a genome-scale metabolic model of Chryseobacterium aquaticum KCTC 12483. It holds 4 reactions and 1 gene.
The model file names no subsystems; reactions are grouped by the subsystem or pathway that their identifiers have in BiGG, VMH, KEGG or MetaCyc, so a group may be only a fragment of its pathway.

reaction | equation | compartment | EC | gene rule | PMID
PCMEH3pp: P-cresol methylhydroxylase / 4-hydroxybenzyl alcohol dehydrogenase(membrane bound, enzyme) | Menaquinone 8 [cytosol] + 4-Hydroxy-benzyl alcohol [periplasm] → Menaquinol 8 [cytosol] + 4-Hydroxybenzaldehyde [periplasm] | several | - | - | -
SUCBZT1: Succinyl:benzoate CoA transferase | 4 H+ + Succinyl-CoA + Benzoate ⇌ Succinate + Benzoyl-CoA | cytosol | - | WP_056016823.1 | -
SUCBZT2: Succinyl:4-hydroxybenzoate CoA transferase | 4-Hydroxybenzoate + Succinyl-CoA ⇌ Succinate + 4 hydroxybenoyl CoA | cytosol | - | WP_056016823.1 | -
4HBZR: 4-hydroxybenzoylCoA reducatse | 6 H+ + 4 hydroxybenoyl CoA + Ferredoxin (reduced form 4:2) → H2O + Benzoyl-CoA + Ferredoxin (oxidized form 4:2) | cytosol | - | - | -